Organism: Arabidopsis lyrata
Source: AlyrataCyc enzyme list, placed on PMN pathways by enzyme name (computationally predicted pathway/genome database)

Reactions in order:
1. (2E,6E)-farnesyl diphosphate => (E,E)-α-farnesene + diphosphate (EC 4.2.3.46)
   enzyme: (E,E)-alpha-farnesene synthase, encoded by AL7G37970, AL7G38000
2. (2E,6E)-farnesyl diphosphate => (E)-β-farnesene + diphosphate (EC 4.2.3.47)
   enzyme: (E)-beta-farnesene synthase, encoded by AL90U10010, AL8G15010, AL8G15000, AL1G55550, AL7G46440
3. (2E,6E)-farnesyl diphosphate => (Z,E)-α-farnesene + diphosphate (EC 4.2.3)
   no enzyme is linked to this step in the database
   follows step 1

Genes (7): AL7G37970, AL7G38000, AL90U10010, AL8G15010, AL8G15000, AL1G55550, AL7G46440

The pathway described above is: farnesene biosynthesis

Identifier: PWY-5725
Pathway class: Generation of Precursor Metabolites and Energy; Sesquiterpenoid Biosynthesis
Linked pathways: (2E,6E)-farnesyl diphosphate -> trans, trans-farnesyl diphosphate biosynthesis
Evidence in the reference record: experimental
References: PMID 15918888

Summary (from the reference record of this pathway):
Farnesenes are a group of closely related sesquiterpenoids and occur as α- and β- isomers. The α-farnesene can exist in four isomeric forms, (E,E)-α-farnesene, (E,Z), (Z,Z), and (Z,E)-α-farnesene, of these, the most abundant one is (E,E)-alpha;-farnesene. (E,E)-α-farnesene is produced by a number of plant tissues in response to herbivory, wounding, pathogen and general defense [PMID 15896363] and it is emitted as an attractant in codling moth and is a sex pheromone in mice [PMID 1798765]. There is also evidence for differential levels of α-farnesene emissions from the flowers of various ecotypes of Arabidopsis, but it is unclear whether this is the E,E or E,Z form of the compound [PMID 15918888]. (E)-β-farnesene is regarded as an alarm pheromone of aphids and wild potato (S. barthaultii) releases this compound from its trichomes as a defense against aphids. This compound can also be detected in the set of volatiles emitted from Arabidopsis flowers [PMID 15918888]. Biosynthesis of (E,E)-α-farnesene has been extensively studied in apples as they result in a serious physiological condition called scald, affecting the commercial aspects of fruit storage and saleability [PMID 14740213]. Accumulation of (E,E)-α-farnesene is in the the epidermal and hypodermal cell layers of fruits, and high levels are reported in the epicuticular coating of scald-susceptible apples during the first weeks of storage [PMID 14740213]. Farnesenes are synthesized via the mevalonate pathway I through trans, trans-farnesyl diphosphate biosynthesis and the final rate limiting enzyme (farnesene synthase) converts (2E,6E)-farnesyl diphosphate into farnesene.
